IMP biosynthesis via de novo pathway in Streptomyces antimycoticus

Class: Purine metabolism. Proteins placed by automatic annotation (unreviewed entries).

Sub-pathway: IMP from 5-formamido-1-(5-phospho-D-ribosyl)imidazole-4-carboxamide
Step 1 of 1: IMP cyclohydrolase (EC 3.5.4.10); phosphoribosylaminoimidazolecarboxamide formyltransferase (EC 2.1.2.3). Genes: purH (SANT12839_043430, A0A4D4K2Z6)
  IMP + H2O = 5-formamido-1-(5-phospho-D-ribosyl)imidazole-4-carboxamide [RHEA:18445]
  (6R)-10-formyltetrahydrofolate + 5-amino-1-(5-phospho-beta-D-ribosyl)imidazole-4-carboxamide = 5-formamido-1-(5-phospho-D-ribosyl)imidazole-4-carboxamide + (6S)-5,6,7,8-tetrahydrofolate [RHEA:22192]

Sub-pathway: N(1)-(5-phospho-D-ribosyl)glycinamide from 5-phospho-alpha-D-ribose 1-diphosphate
Step 1 of 2: amidophosphoribosyltransferase (EC 2.4.2.14). Genes: purF (SANT12839_051890, A0A4D4KD95)
  5-phospho-beta-D-ribosylamine + L-glutamate + diphosphate = 5-phospho-alpha-D-ribose 1-diphosphate + L-glutamine + H2O [RHEA:14905]
Step 2 of 2: phosphoribosylamine--glycine ligase (EC 6.3.4.13). Genes: purD (SANT12839_051750, A0A4D4KEH6)
  5-phospho-beta-D-ribosylamine + glycine + ATP = N(1)-(5-phospho-beta-D-ribosyl)glycinamide + ADP + phosphate + H(+) [RHEA:17453]

Sub-pathway: N(2)-formyl-N(1)-(5-phospho-D-ribosyl)glycinamide from N(1)-(5-phospho-D-ribosyl)glycinamide (10-formyl THF route)
Step 1 of 1: phosphoribosylglycinamide formyltransferase 1 (EC 2.1.2.2). Genes: purN (SANT12839_043440, A0A4D4K5R1)
  N(1)-(5-phospho-beta-D-ribosyl)glycinamide + (6R)-10-formyltetrahydrofolate = N(2)-formyl-N(1)-(5-phospho-beta-D-ribosyl)glycinamide + (6S)-5,6,7,8-tetrahydrofolate + H(+) [RHEA:15053]

Sub-pathway: 5-amino-1-(5-phospho-D-ribosyl)imidazole from N(2)-formyl-N(1)-(5-phospho-D-ribosyl)glycinamide
Step 1 of 2: phosphoribosylformylglycinamidine synthase (EC 6.3.5.3). Genes: purL (SANT12839_051860, A0A4D4K868)
  N(2)-formyl-N(1)-(5-phospho-beta-D-ribosyl)glycinamide + L-glutamine + ATP + H2O = 2-formamido-N(1)-(5-O-phospho-beta-D-ribosyl)acetamidine + L-glutamate + ADP + phosphate + H(+) [RHEA:17129]
Step 1 of 2: phosphoribosylformylglycinamidine synthase (EC 6.3.5.3); glutaminase (EC 3.5.1.2). Genes: purQ (SANT12839_051850, A0A4D4KEI5)
  N(2)-formyl-N(1)-(5-phospho-beta-D-ribosyl)glycinamide + L-glutamine + ATP + H2O = 2-formamido-N(1)-(5-O-phospho-beta-D-ribosyl)acetamidine + L-glutamate + ADP + phosphate + H(+) [RHEA:17129]
  L-glutamine + H2O = L-glutamate + NH4(+) [RHEA:15889]
Step 2 of 2: phosphoribosylformylglycinamidine cyclo-ligase (EC 6.3.3.1). Genes: purM (SANT12839_051900, A0A4D4KCH8)
  2-formamido-N(1)-(5-O-phospho-beta-D-ribosyl)acetamidine + ATP = 5-amino-1-(5-phospho-beta-D-ribosyl)imidazole + ADP + phosphate + H(+) [RHEA:23032]

Sub-pathway: 5-amino-1-(5-phospho-D-ribosyl)imidazole-4-carboxylate from 5-amino-1-(5-phospho-D-ribosyl)imidazole (N5-CAIR route)
Step 1 of 2: 5-(carboxyamino)imidazole ribonucleotide synthase (EC 6.3.4.18). Genes: purK (SANT12839_041330, A0A4D4K2D5)
  5-amino-1-(5-phospho-beta-D-ribosyl)imidazole + hydrogencarbonate + ATP = 5-carboxyamino-1-(5-phospho-D-ribosyl)imidazole + ADP + phosphate + 2 H(+) [RHEA:19317]
Step 2 of 2: 5-(carboxyamino)imidazole ribonucleotide mutase (EC 5.4.99.18). Genes: purE (SANT12839_041320, A0A4D4K8J5)
  5-carboxyamino-1-(5-phospho-D-ribosyl)imidazole + H(+) = 5-amino-1-(5-phospho-D-ribosyl)imidazole-4-carboxylate [RHEA:13193]

Sub-pathway: 5-amino-1-(5-phospho-D-ribosyl)imidazole-4-carboxamide from 5-amino-1-(5-phospho-D-ribosyl)imidazole-4-carboxylate
Step 1 of 2: phosphoribosylaminoimidazolesuccinocarboxamide synthase (EC 6.3.2.6). Genes: SANT12839_051800 (A0A4D4KCG9), SANT12839_051790 (A0A4D4KD85)
  5-amino-1-(5-phospho-D-ribosyl)imidazole-4-carboxylate + L-aspartate + ATP = (2S)-2-[5-amino-1-(5-phospho-beta-D-ribosyl)imidazole-4-carboxamido]succinate + ADP + phosphate + 2 H(+) [RHEA:22628]
Step 2 of 2: adenylosuccinate lyase (EC 4.3.2.2). Genes: SANT12839_082440 (A0A4D4KG44)
  (2S)-2-[5-amino-1-(5-phospho-beta-D-ribosyl)imidazole-4-carboxamido]succinate = 5-amino-1-(5-phospho-beta-D-ribosyl)imidazole-4-carboxamide + fumarate [RHEA:23920]
  N(6)-(1,2-dicarboxyethyl)-AMP = fumarate + AMP [RHEA:16853]

Sub-pathway: formate from 10-formyl-5,6,7,8-tetrahydrofolate
Step 1 of 1: formyltetrahydrofolate deformylase (EC 3.5.1.10). Genes: purU (SANT12839_043970, A0A4D4K3H5)
  (6R)-10-formyltetrahydrofolate + H2O = (6S)-5,6,7,8-tetrahydrofolate + formate + H(+) [RHEA:19833]
